Lysine biosynthesis in unclassified Prevotella (metagenomic species pangenome msp_1174)
Subsystem of Gut microbiome atlas model msp_1174, a genome-scale metabolic model of unclassified Prevotella (metagenomic species pangenome msp_1174). It holds 11 reactions.
The model file names no subsystems; reactions are grouped by the subsystem or pathway that their identifiers have in BiGG, VMH, KEGG or MetaCyc, so a group may be only a fragment of its pathway.

1. N6-Acetyl-LL-2,6-diaminoheptanedioate amidohydrolase (rxn01972), EC 3.5.1.47
   H2O + N-acetyl-LL-2,6-diaminopimelate => Acetate + LL-2,6-Diaminopimelate  (cytosol)

2. LL-2,6-Diaminoheptanedioate 2-epimerase (rxn01974), EC 5.1.1.7
   LL-2,6-Diaminopimelate <=> meso-2,6-Diaminopimelate  (cytosol)

3. meso-2,6-Diaminoheptanedioate carboxy-lyase (rxn00313), EC 4.1.1.20
   H+ + meso-2,6-Diaminopimelate => CO2 + L-Lysine  (cytosol)

4. meso-2,6-diaminoheptanedioate:NADP+ oxidoreductase (deaminating) (rxn01991), EC 1.4.1.16
   H2O + NADP + meso-2,6-Diaminopimelate <=> NADPH + NH3 + H+ + L-2-Amino-6-oxopimelate  (cytosol)

5. UDP-N-acetylmuramoyl-L-alanyl-D-glutamate:meso-2,6- (rxn02011), EC 6.3.2.13
   ATP + meso-2,6-Diaminopimelate + UDP-N-acetylmuramoyl-L-alanyl-D-glutamate => ADP + Phosphate + H+ + UDP-N-acetylmuramoyl-L-alanyl-D-gamma-glutamyl-meso-2-6-diaminopimelate  (cytosol)

6. UDP-N-acetylmuramoyl-L-alanyl-D-glutamyl-meso-2,6- (rxn03164), EC 6.3.2.10, 6.3.2.15
   ATP + Ala-Ala + UDP-N-acetylmuramoyl-L-alanyl-D-gamma-glutamyl-meso-2-6-diaminopimelate => ADP + Phosphate + H+ + UDP-N-acetylmuramoyl-L-alanyl-D-glutamyl-6-carboxy-L-lysyl-D-alanyl- D-alanine  (cytosol)

7. LL-2,6-diaminoheptanedioate:2-oxoglutarate aminotransferase (rxn07441), EC 2.6.1.83
   2-Oxoglutarate + LL-2,6-Diaminopimelate => H2O + L-Glutamate + H+ + tetrahydrodipicolinate  (cytosol)

8. Acetyl-L,L-diaminopimelate aminotransferase (rxn03086), EC 2.6.1.-
   2-Oxoglutarate + N-acetyl-LL-2,6-diaminopimelate <=> L-Glutamate + L-2-Acetamido-6-oxopimelate  (cytosol)

9. Acetyl-CoA:L-2,3,4,5-tetrahydrodipicolinate N2-acetyltransferase (rxn03030), EC 2.3.1.89
   H2O + Acetyl-CoA + tetrahydrodipicolinate <=> CoA + L-2-Acetamido-6-oxopimelate  (cytosol)

10. 2,3,4,5-Tetrahydrodipicolinate:NAD+ oxidoreductase (rxn02928), EC 1.3.1.26
   NAD + tetrahydrodipicolinate <=> NADH + H+ + Dihydrodipicolinate  (cytosol)

11. 2,3,4,5-Tetrahydrodipicolinate:NADP+ oxidoreductase (rxn02929), EC 1.3.1.26
   NADP + tetrahydrodipicolinate <=> NADPH + H+ + Dihydrodipicolinate  (cytosol)